Starch and sucrose metabolism in Pasteurella caecimuris NM44 TS2 9
Subsystem of AGORA2 Pasteurella caecimuris NM44 TS2 9, a genome-scale metabolic model of Pasteurella caecimuris NM44 TS2 9, version 2.01. It holds 11 reactions and 9 genes.
Reactions are grouped by the subsystem they have in other AGORA2 strains.

reaction | equation | compartment | EC | gene rule | PMID
Amylomaltase (maltotriose) | Maltose + maltotriose -> D-glucose + Maltotetraose | cytoplasm | 2.4.1.25 | Pasteurella_caecimuris_NM44_TS2_9__.RAST.CDS.1972 or Pasteurella_caecimuris_NM44_TS2_9__.RAST.CDS.924 | -
Amylomaltase (maltotetraose) | Maltose + Maltotetraose -> D-glucose + maltopentaose | cytoplasm | 2.4.1.25 | Pasteurella_caecimuris_NM44_TS2_9__.RAST.CDS.1972 or Pasteurella_caecimuris_NM44_TS2_9__.RAST.CDS.924 | -
Amylomaltase (maltopentaose) | Maltose + maltopentaose -> D-glucose + Maltohexaose | cytoplasm | 2.4.1.25 | Pasteurella_caecimuris_NM44_TS2_9__.RAST.CDS.924 or Pasteurella_caecimuris_NM44_TS2_9__.RAST.CDS.1972 | -
Amylomaltase (maltohexaose) | Maltose + Maltohexaose -> D-glucose + maltoheptaose | cytoplasm | 2.4.1.25 | Pasteurella_caecimuris_NM44_TS2_9__.RAST.CDS.924 or Pasteurella_caecimuris_NM44_TS2_9__.RAST.CDS.1972 | -
beta-fructofuranosidase | H2O + Sucrose 6-phosphate -> D-Fructose + D-Glucose 6-phosphate | cytoplasm | 3.2.1.26 | - | -
glycogen synthase (ADPGlc) | ADP alpha-D-glucoside(2-) -> ADP + Glycogen + H+ | cytoplasm | 2.4.1.21 | Pasteurella_caecimuris_NM44_TS2_9__.RAST.CDS.1968 | -
glycogen phosphorylase | Glycogen + phosphate -> D-Glucose 1-phosphate | cytoplasm | - | Pasteurella_caecimuris_NM44_TS2_9__.RAST.CDS.925 or Pasteurella_caecimuris_NM44_TS2_9__.RAST.CDS.1967 | -
Alpha-Glucosidase | H2O + Maltose -> 2 D-glucose | cytoplasm | 3.2.1.20 | Pasteurella_caecimuris_NM44_TS2_9__.RAST.CDS.2223 or Pasteurella_caecimuris_NM44_TS2_9__.RAST.CDS.2222 | -
maltose-6-phosphate hydrolase | H2O + Maltose 6-phosphate -> D-Glucose 6-phosphate + D-glucose | cytoplasm | 3.2.1.122 | - | -
trehalose-6-phosphate hydrolase | H2O + alpha,alpha-Trehalose 6-phosphate -> D-Glucose 6-phosphate + D-glucose | cytoplasm | 3.2.1.93 | Pasteurella_caecimuris_NM44_TS2_9__.RAST.CDS.1512 | -
UDPglucose Pyrophosphohydrolase | H2O + UDPglucose -> D-Glucose 1-phosphate + 2 H+ + UMP | cytoplasm | 3.6.1.45, 3.6.1.8, 3.6.1.9 | Pasteurella_caecimuris_NM44_TS2_9__.RAST.CDS.2217 | -